A KEGG organism pathway
Organism: Pseudoliparis swirei (Mariana hadal snailfish) (Eukaryotes > Animals > Fishes > other Teleostei)
The steps and any description are KEGG's general ones. This genome's genes are matched to them by orthology.

## Genes
  eif2s1b (130202493): eukaryotic translation initiation factor 2 subunit 1b [K03237]
  eif2s2 (130200087): translation initiation factor 2 subunit 2 [K03238]
  eif2b1 (130205612): translation initiation factor eIF-2B subunit alpha [K03239]
  eif2b5 (130197637): translation initiation factor eIF-2B subunit epsilon [K03240]
  eif2b3 (130198052): translation initiation factor eIF-2B subunit gamma [K03241]
  eif2s3 (130206032): translation initiation factor 2 subunit 3 [K03242]
  eif2b4 (130202132): translation initiation factor eIF-2B subunit delta [K03680]
  eif2b2 (130202585): translation initiation factor eIF-2B subunit beta [K03754]
  hspa9 (130209443): stress-70 protein, mitochondrial [K04043]
  hspd1 (130206464): 60 kDa heat shock protein, mitochondrial [K04077; EC 5.6.1.7]
  hsp90ab1 (130202447): heat shock protein HSP 90-beta [K04079]
  hsp90aa1.2 (130203073): heat shock protein 90, alpha (cytosolic), class A member 1, tandem duplicate 2 [K04079]
  hsp90aa1.1 (130203074): heat shock protein HSP 90-alpha 1 [K04079]
  atf4b (130188618): LOW QUALITY PROTEIN: activating transcription factor 4b [K04374]
  atf4a (130190034): cyclic AMP-dependent transcription factor ATF-4 [K04374]
  ddit3 (130208282): DNA damage-inducible transcript 3 protein [K04452]
  130196354: tumor necrosis factor receptor superfamily member 10A/B [K04722]
  tnfrsfa (130205306): tumor necrosis factor receptor superfamily, member a [K04722]
  ppp1caa (130188869): protein phosphatase 1, catalytic subunit, alpha isozyme a [K06269; EC 3.1.3.16]
  ppp1cc (130196122): serine/threonine-protein phosphatase PP1-gamma catalytic subunit A [K06269; EC 3.1.3.16]
  130201761: serine/threonine-protein phosphatase PP1-beta catalytic subunit-like [K06269; EC 3.1.3.16]
  130202775: serine/threonine-protein phosphatase PP1-beta catalytic subunit-like [K06269; EC 3.1.3.16]
  130204081: serine/threonine-protein phosphatase alpha-2 isoform-like [K06269; EC 3.1.3.16]
  130211486: serine/threonine-protein phosphatase PP1-beta catalytic subunit [K06269; EC 3.1.3.16]
  mtor (130198876): serine/threonine-protein kinase mTOR isoform X1 [K07203; EC 2.7.11.1]
  rptor (130190639): regulatory-associated protein of mTOR [K07204]
  130201653: glutathione-specific gamma-glutamylcyclotransferase 1-like [K07232; EC 4.3.2.7]
  chac1 (130202497): glutathione-specific gamma-glutamylcyclotransferase 1 [K07232; EC 4.3.2.7]
  chac2 (130203407): putative glutathione-specific gamma-glutamylcyclotransferase 2 [K07232; EC 4.3.2.7]
  mlst8 (130204042): target of rapamycin complex subunit lst8 [K08266]
  ddit4 (130203573): DNA damage-inducible transcript 4 protein [K08270]
  130191523: gamma-aminobutyric acid receptor-associated protein-like 2 [K08341]
  130192477: gamma-aminobutyric acid receptor-associated protein-like 2 [K08341]
  gabarapa (130211974): GABA(A) receptor-associated protein a [K08341]
  zgc:92606 (130213495): gamma-aminobutyric acid receptor-associated protein-like 1 [K08341]
  lonp1 (130193590): lon protease homolog, mitochondrial [K08675; EC 3.4.21.53]
  eif2ak3 (130201552): eukaryotic translation initiation factor 2-alpha kinase 3 [K08860; EC 2.7.11.1]
  atf3 (130202197): cyclic AMP-dependent transcription factor ATF-3 [K09032]
  130210739: uncharacterized protein LOC130210739 [K09044]
  hspa5 (130205479): endoplasmic reticulum chaperone BiP [K09490; EC 5.6.1.10]
  telo2 (130203219): telomere length regulation protein TEL2 homolog [K11137]
  akt1s1 (130188581): uncharacterized protein akt1s1 [K16184]
  eif2ak1 (130204153): eukaryotic translation initiation factor 2-alpha kinase 1 isoform X1 [K16194; EC 2.7.11.1]
  130207039: interferon-induced, double-stranded RNA-activated protein kinase-like [K16195; EC 2.7.11.1]
  130207400: interferon-induced, double-stranded RNA-activated protein kinase-like isoform X1 [K16195; EC 2.7.11.1]
  130207468: interferon-induced, double-stranded RNA-activated protein kinase-like isoform X1 [K16195; EC 2.7.11.1]
  eif2ak4 (130201005): eIF-2-alpha kinase GCN2 isoform X1 [K16196; EC 2.7.11.1]
  ppp1r15b (130195538): protein phosphatase 1 regulatory subunit 15B [K17558]
  130208845: protein phosphatase 1 regulatory subunit 15B [K17558]
  trib3 (130208173): tribbles homolog 3 [K19518]
  130200628: growth factor receptor-bound protein 10-like isoform X1 [K20064]
  130212551: growth factor receptor-bound protein 10-like isoform X1 [K20064]
  si:dkeyp-97e7.9 (130208955): DEP domain-containing mTOR-interacting protein [K20402]
  deptor (130212947): DEP domain-containing mTOR-interacting protein isoform X1 [K20402]
  tti1 (130199995): TELO2-interacting protein 1 homolog [K20403]
  fgf21 (130203271): fibroblast growth factor 21 [K22429]
  chchd2 (130211014): coiled-coil-helix-coiled-coil-helix domain-containing protein 2 [K22758]
  chchd10 (130205459): coiled-coil-helix-coiled-coil-helix domain-containing protein 10 [K22759]
  oma1 (130194463): metalloendopeptidase OMA1, mitochondrial [K23010; EC 3.4.24.-]

This pathway is Integrated stress response (ISR) signaling pathway - Pseudoliparis swirei (Mariana hadal snailfish).
KEGG pathway pswi04156
Class: Cellular Processes > Cell growth and death
